Cellular respiration > oxidative phosphorylation > NADH dehydrogenase complex > assembly > assembly factor (NDUFAF1)
Solanum lycopersicum, MapMan bin assignment (MapMan store resource 539)

Identifier: 2.4.1.5.2
Parent bin: Cellular respiration > oxidative phosphorylation > NADH dehydrogenase complex > assembly

Genes assigned to this bin (1):
- Solyc11g005060
